Protein modification > acetylation > N-terminal acetylase (NAA60)
Elaeis guineensis, MapMan bin assignment (PLAZA 5.0)

Identifier: 18.2.7
Parent bin: Protein modification > acetylation

Genes assigned to this bin (2):
- p5.00_sc00002_p0075
- p5.00_sc00696_p0008
